Sphingolipid metabolism in Piliocolobus tephrosceles

Class: Lipid metabolism. Proteins placed by automatic annotation (unreviewed entries).

Member: ceramide glucosyltransferase (EC 2.4.1.80). Genes: UGCG (A0A8C9ID81)
  an N-acylsphing-4-enine + UDP-alpha-D-glucose = a beta-D-glucosyl-(1<->1')-N-acylsphing-4-enine + UDP + H(+) [RHEA:12088]
  N-(9Z-octadecenoyl)-sphing-4-enine + UDP-alpha-D-xylose = beta-D-xylosyl-(1<->1')-N-(9Z-octadecenoyl)-sphing-4-enine + UDP + H(+) [RHEA:70247]
  UDP-alpha-D-xylose + an N-acylsphing-4-enine = a beta-D-xylosyl-(1<->1')-N-acylsphing-4-enine + UDP + H(+) [RHEA:70243]
Member: sphingomyelin phosphodiesterase (EC 3.1.4.12). Genes: SMPD3 (A0A8C9H396)
  a sphingomyelin + H2O = phosphocholine + an N-acylsphing-4-enine + H(+) [RHEA:19253]
  an N-(acyl)-sphingosylphosphocholine + H2O = an N-acyl-sphingoid base + phosphocholine + H(+) [RHEA:45300]
  1-O-octadecyl-sn-glycero-3-phosphocholine + H2O = 1-O-octadecyl-sn-glycerol + phosphocholine + H(+) [RHEA:39923]
  a sphingosylphosphocholine + H2O = a sphingoid base + phosphocholine + H(+) [RHEA:45296]
  1-hexadecanoyl-sn-glycero-3-phosphocholine + H2O = 1-hexadecanoyl-sn-glycerol + phosphocholine + H(+) [RHEA:41119]
  N-(hexadecanoyl)-sphing-4-enine-1-phosphocholine + H2O = N-hexadecanoylsphing-4-enine + phosphocholine + H(+) [RHEA:45644]
  N-(tetracosanoyl)-sphing-4-enine-1-phosphocholine + H2O = N-tetracosanoyl-sphing-4-enine + phosphocholine + H(+) [RHEA:45324]
  N-(15Z-tetracosenoyl)sphing-4-enine-1-phosphocholine + H2O = N-(15Z-tetracosenoyl)-sphing-4-enine + phosphocholine + H(+) [RHEA:45320]
Member: ceramidase (EC 3.5.1.23). Genes: ACER2 (A0A8C9H2X6), ACER1 (A0A8C9HUI3), ACER3 (A0A8C9ILZ6)
  an N-acylsphing-4-enine + H2O = sphing-4-enine + a fatty acid [RHEA:20856]
  N-(9Z-octadecenoyl)-sphing-4-enine + H2O = sphing-4-enine + (9Z)-octadecenoate [RHEA:41299]
  an N-acylsphinganine + H2O = sphinganine + a fatty acid [RHEA:33551]
Member. Genes: ENSPTEG00000004929.1 (A0A8C9GP67), LOC113224352 (A0A8C9GSP0), ENSPTEG00000014176.1 (A0A8C9GZK0), LOC113224353 (A0A8C9H1N0), ENSPTEG00000020370.1 (A0A8C9HBH0), ENSPTEG00000030295.1 (A0A8C9I919), CERS6 (A0A8C9IMS5), CERS3 (A0A8C9IRZ4), ENSPTEG00000029230.1 (A0A8C9LUH1)
  sphinganine + octadecanoyl-CoA = N-(octadecanoyl)-sphinganine + CoA + H(+) [RHEA:36547]
Other members. Genes: SPTSSB (A0A8C9HIA9), SPTSSA (A0A8C9HTG1)
